A KEGG organism pathway
Organism: Paenalcaligenes hominis (Prokaryotes > Bacteria > Betaproteobacteria > Paenalcaligenes)
Projected from a reference pathway through KEGG orthologs, so not all of it need apply to this organism.

## Reactions
UDP-N-acetyl-alpha-D-glucosamine => UDP-N-acetyl-3-(1-carboxyvinyl)-D-glucosamine. Phosphoenolpyruvate + UDP-N-acetyl-alpha-D-glucosamine <=> UDP-N-acetyl-3-(1-carboxyvinyl)-D-glucosamine + Orthophosphate (R00660, EC 2.5.1.7). Catalysed by UDP-N-acetylglucosamine 1-carboxyvinyltransferase: PAEH1_08850.
UDP-N-acetyl-3-(1-carboxyvinyl)-D-glucosamine => UDP-N-acetylmuramate. UDP-N-acetylmuramate + NAD+ <=> UDP-N-acetyl-3-(1-carboxyvinyl)-D-glucosamine + NADH + H+ (R03191, EC 1.3.1.98). Catalysed by UDP-N-acetylmuramate dehydrogenase: PAEH1_05780.
UDP-N-acetylmuramate => UDP-N-acetylmuramoyl-L-alanine. ATP + UDP-N-acetylmuramate + L-Alanine <=> ADP + Orthophosphate + UDP-N-acetylmuramoyl-L-alanine (R03193, EC 6.3.2.8). Catalysed by UDP-N-acetylmuramate--alanine ligase: PAEH1_11385.
MurAc(oyl-L-Ala-D-gamma-Glu-L-Lys-D-Ala-D-Ala)-diphospho-undecaprenol => Undecaprenyl-diphospho-N-acetylmuramoyl-(N-acetylglucosamine)-L-alanyl-gamma-D-glutamyl-L-lysyl-D-alanyl-D-alanine. MurAc(oyl-L-Ala-D-gamma-Glu-L-Lys-D-Ala-D-Ala)-diphospho-undecaprenol + UDP-N-acetyl-alpha-D-glucosamine <=> Undecaprenyl-diphospho-N-acetylmuramoyl-(N-acetylglucosamine)-L-alanyl-gamma-D-glutamyl-L-lysyl-D-alanyl-D-alanine + UDP (R05662, EC 2.4.1.227). Catalysed by UDP-N-acetylglucosamine--N-acetylmuramyl-(pentapeptide) pyrophosphoryl-undecaprenol N-acetylglucosamine transferase: PAEH1_11380.
Undecaprenyl-diphospho-N-acetylmuramoyl-L-alanyl-D-glutamyl-meso-2,6-diaminopimeloyl-D-alanyl-D-alanine => Undecaprenyl-diphospho-N-acetylmuramoyl-(N-acetylglucosamine)-L-alanyl-D-glutamyl-meso-2,6-diaminopimeloyl-D-alanyl-D-alanine. Undecaprenyl-diphospho-N-acetylmuramoyl-L-alanyl-D-glutamyl-meso-2,6-diaminopimeloyl-D-alanyl-D-alanine + UDP-N-acetyl-alpha-D-glucosamine <=> Undecaprenyl-diphospho-N-acetylmuramoyl-(N-acetylglucosamine)-L-alanyl-D-glutamyl-meso-2,6-diaminopimeloyl-D-alanyl-D-alanine + UDP (R05032, EC 2.4.1.227). Catalysed by UDP-N-acetylglucosamine--N-acetylmuramyl-(pentapeptide) pyrophosphoryl-undecaprenol N-acetylglucosamine transferase: PAEH1_11380.
UDP-N-acetyl-3-(1-carboxyvinyl)-D-glucosamine => UDP-N-acetylmuramate. UDP-N-acetylmuramate + NADP+ <=> UDP-N-acetyl-3-(1-carboxyvinyl)-D-glucosamine + NADPH + H+ (R03192, EC 1.3.1.98). Catalysed by UDP-N-acetylmuramate dehydrogenase: PAEH1_05780.
D-Alanine <=> D-Alanyl-D-alanine. ATP + 2 D-Alanine <=> ADP + Orthophosphate + D-Alanyl-D-alanine (R01150, EC 6.3.2.4). Catalysed by D-alanine-D-alanine ligase: PAEH1_11390.

## Other genes on the map
PAEH1_11375: putative lipid II flippase FtsW [K03588; EC 2.4.99.28]
PAEH1_11355: cell division protein [K03587; EC 3.4.16.4]
PAEH1_09455: peptidase [K07258; EC 3.4.16.4]
PAEH1_11165: D-alanyl-D-alanine carboxypeptidase/D-alanyl-D-alanine-endopeptidase [K07259; EC 3.4.16.4, 3.4.21.-]

This pathway is Peptidoglycan biosynthesis - Paenalcaligenes hominis.
KEGG pathway phn00550
Class: Metabolism > Glycan biosynthesis and metabolism
